Cldn19
Organism: Mus musculus (translated from human by orthology)
Evidence: text mining, prediction, high-throughput screens or automatic expansion of pathway diagrams; not curated as such by hand
Identifier: Q9ET38
Protein name: Claudin-19

Text-mined or predicted regulation:
- Tp53 (Cellular tumor antigen p53) regulates transcription of Cldn19 [PAZAR, DoRothEA confidence D; PMID 21394211]
- Transcription factors without a cited paper, each regulates transcription of Cldn19: Cebpa, Ctcf, E2f1, Egr1, Prdm14 [PAZAR, DoRothEA confidence D]; Hnf4a [HOCOMOCO, JASPAR, PAZAR, DoRothEA confidence C]; Sox2 [ARACNe-GTEx, PAZAR, DoRothEA confidence D]